Organism: Zoysia japonica ssp. nagirizaki
Source: MapMan bin assignment (PLAZA 5.0)

DNA wrapping (45):
Zjn_sc00038.1.g01330.1.am.mk Zjn_sc00005.1.g05680.1.sm.mk Zjn_sc00001.1.g07630.1.sm.mk Zjn_sc00053.1.g00830.1.am.mk Zjn_sc00013.1.g04010.1.sm.mkhc Zjn_sc00023.1.g01240.1.am.mk Zjn_sc00041.1.g02210.1.sm.mk Zjn_sc00003.1.g04580.1.am.mk Zjn_sc00007.1.g07220.1.am.mk Zjn_sc00022.1.g03690.1.sm.mk Zjn_sc00002.1.g13680.1.sm.mk Zjn_sc00067.1.g02180.1.sm.mkhc Zjn_sc00009.1.g07420.1.am.mk Zjn_sc00592.1.g00010.1.am.mk Zjn_sc00001.1.g07640.1.am.mk Zjn_sc00102.1.g01010.1.sm.mk Zjn_sc00003.1.g03480.1.sm.mk Zjn_sc00952.1.g00020.1.am.mk Zjn_sc00113.1.g00640.1.sm.mk Zjn_sc00153.1.g00340.1.sm.mkhc Zjn_sc00008.1.g12040.1.am.mk Zjn_sc00003.1.g11520.1.sm.mk Zjn_sc00015.1.g04630.1.sm.mk Zjn_sc00040.1.g04490.1.sm.mk Zjn_sc00049.1.g01110.1.sm.mk
Zjn_sc00084.1.g00040.1.sm.mk Zjn_sc00106.1.g00310.1.sm.mk Zjn_sc00014.1.g03800.1.sm.mkhc Zjn_sc00017.1.g03710.1.am.mk Zjn_sc00018.1.g04840.1.am.mk Zjn_sc00014.1.g02450.1.sm.mk Zjn_sc00058.1.g03010.1.am.mk Zjn_sc00165.1.g00130.1.am.mk Zjn_sc00002.1.g04910.1.sm.mk Zjn_sc00004.1.g08250.1.sm.mk Zjn_sc00040.1.g04760.1.am.mk Zjn_sc00009.1.g05380.1.sm.mk Zjn_sc00012.1.g06420.1.sm.mkhc Zjn_sc00050.1.g01000.1.sm.mk Zjn_sc00141.1.g00080.1.sm.mkhc Zjn_sc00011.1.g04620.1.am.mk Zjn_sc00012.1.g05290.1.sm.mk Zjn_sc00034.1.g05930.1.sm.mk Zjn_sc00003.1.g04590.1.am.mk Zjn_sc00009.1.g07140.1.am.mk

DNA bridging (6):
Zjn_sc00051.1.g00940.1.am.mk, Zjn_sc00023.1.g00820.1.am.mk, Zjn_sc00004.1.g07810.1.sm.mkhc, Zjn_sc00014.1.g07400.1.sm.mkhc, Zjn_sc00013.1.g07250.1.sm.mkhc, Zjn_sc00141.1.g00090.1.sm.mkhc

DNA bending (5):
Zjn_sc00007.1.g09610.1.sm.mkhc, Zjn_sc00008.1.g00270.1.sm.mkhc, Zjn_sc00041.1.g02300.1.sm.mkhc, Zjn_sc00047.1.g01500.1.sm.mk, Zjn_sc00138.1.g00360.1.sm.mk

Modulation (2):
Zjn_sc00019.1.g01100.1.am.mkhc, Zjn_sc00009.1.g02190.1.sm.mkhc

MapMan bin: Chromatin organisation > chromatin structure
Identifier: 12.1
Parent bin: Chromatin organisation
Child terms with annotated genes: Chromatin organisation > chromatin structure > DNA wrapping (45); Chromatin organisation > chromatin structure > DNA bridging (6); Chromatin organisation > chromatin structure > DNA bending (5); Chromatin organisation > chromatin structure > structure modulation (2)
